RNA biosynthesis > organelle machinery > RNA polymerase activities > plastid-encoded RNA polymerase (PEP) complex > essential co-factor components > component PAP10/TrxZ
Prasinoderma coloniale, MapMan bin assignment (PLAZA 5.0)

Identifier: 15.6.1.2.2.10
Parent bin: RNA biosynthesis > organelle machinery > RNA polymerase activities > plastid-encoded RNA polymerase (PEP) complex > essential co-factor components

Genes assigned to this bin (1):
- PRCOL_00004653
